Organism: Gracilibacillus salitolerans SCU50, genome GCF_009650095.1 (Bacilli); 5 of 12 orthologous groups of one pathway present.

- CpaE, Flp/Tad pilus assembly ATPase CpaE/TadZ, contains N-terminal REC/TadZ_N domain (COG4963): GI584_RS08670 (WP_153790985.1, 370 aa)
- CpaF, Flp/Tad pilus assembly ATPase CpaF/TadA (COG4962): GI584_RS08675 (WP_153790986.1, 408 aa)
- TadB, Flp/Tad pilus assembly platform protein TadB (COG4965): GI584_RS08680 (WP_228552374.1, 320 aa), GI584_RS08685 (WP_153790987.1, 288 aa)
- TadD, Flp/Tad pilus assembly pilotin TadD, contains TPR repeats (COG5010): GI584_RS23240 (WP_228552311.1, 1112 aa)
- TadE, Flp/Tad pilus assembly protein TadE/TadG (TadG includes C-terminal von Willebrand factor A (vWFA) domain) (COG4961): GI584_RS08700 (WP_153790990.1, 792 aa), GI584_RS08715 (WP_100361054.1, 198 aa)
Not found in this genome: CpaA (COG4960), CpaB (COG3745), CpaC (COG4964), Flp (COG3847), RcpB (COG6008), TadC (COG2064), TadF (COG6007)

Pathway or system: Flp/Tad pili.
